Organism: Setophaga kirtlandii. Proteins placed by automatic annotation (unreviewed entries).

Other members. Genes: Nae1 (SETKIR_R01065, A0A7L0QFB9), Uba3 (SETKIR_R03487, A0A7L0QXQ5)

Pathway: protein neddylation (protein modification) in Setophaga kirtlandii.
